# Cornified envelope formation - Flavisolibacter tropicus
KEGG pathway fla04382
Organism: Flavisolibacter tropicus (Prokaryotes > Bacteria > Bacteroidota > Flavisolibacter)
Derived from the reference map by orthology, which does not show that the pathway is active here.
Class: Organismal Systems > Development and regeneration

Genes
  SY85_09810: oxidoreductase [K04708; EC 1.1.1.102]
  SY85_11600: glucosylceramidase [K01201; EC 3.2.1.45]
  SY85_11605: glycosyl hydrolase [K01201; EC 3.2.1.45]
  SY85_01020: histidine ammonia-lyase [K01745; EC 4.3.1.3]
